# RNA biosynthesis > RNA polymerase II-dependent transcription > transcription co-activation > SAGA complex

Organism: Zea mays
Source: MapMan bin assignment (PLAZA 5.0)

RNA biosynthesis > RNA polymerase II-dependent transcription > transcription co-activation > SAGA complex > HAT histone acetyltransferase module (7):
LOC100273149, LOC103629278, LOC103650763, LOC542030, LOC542031, LOC542677, Zm00001eb356080

RNA biosynthesis > RNA polymerase II-dependent transcription > transcription co-activation > SAGA complex > DUB histone deubiquitinating module (4):
LOC100282361, LOC103645851, LOC100193962, LOC100276869

RNA biosynthesis > RNA polymerase II-dependent transcription > transcription co-activation > SAGA complex > SPT recruitment module (15):
LOC103654689 LOC100273788 LOC100382790 Zm00001eb022190 Zm00001eb272390 LOC103650260 LOC100383983 LOC103653535 Zm00001eb206180 LOC100275576 LOC100282526 LOC100216774 LOC103638720 LOC103645818 LOC100193654

Identifier: 15.3.4.3
Parent bin: RNA biosynthesis > RNA polymerase II-dependent transcription > transcription co-activation
Child terms with annotated genes: RNA biosynthesis > RNA polymerase II-dependent transcription > transcription co-activation > SAGA complex > HAT histone acetyltransferase module (7); RNA biosynthesis > RNA polymerase II-dependent transcription > transcription co-activation > SAGA complex > DUB histone deubiquitinating module (4); RNA biosynthesis > RNA polymerase II-dependent transcription > transcription co-activation > SAGA complex > SPT recruitment module (15)
